Organism: Gordonia alkanivorans CGMCC 6845. Proteins placed by automatic annotation (unreviewed entries).

Sub-pathway: cob(II)yrinate a,c-diamide from precorrin-2 (aerobic route)
Step 9 of 10: hydrogenobyrinic acid a,c-diamide synthase (glutamine-hydrolyzing) (EC 6.3.5.9). Genes: cobB (V525_05410, W9DL32)
  hydrogenobyrinate + 2 L-glutamine + 2 ATP + 2 H2O = hydrogenobyrinate a,c-diamide + 2 L-glutamate + 2 ADP + 2 phosphate + 2 H(+) [RHEA:12544]

Sub-pathway: adenosylcobalamin from cob(II)yrinate a,c-diamide
Step 2 of 7: corrinoid adenosyltransferase (EC 2.5.1.17). Genes: V525_02150 (W9DJS3)
  2 cob(II)yrinate a,c diamide + reduced [electron-transfer flavoprotein] + 2 ATP = 2 adenosylcob(III)yrinate a,c-diamide + 2 triphosphate + oxidized [electron-transfer flavoprotein] + 3 H(+) [RHEA:11528]
  2 cob(II)alamin + reduced [electron-transfer flavoprotein] + 2 ATP = 2 adenosylcob(III)alamin + 2 triphosphate + oxidized [electron-transfer flavoprotein] + 3 H(+) [RHEA:28671]
Step 5 of 7: adenosylcobinamide-phosphate guanylyltransferase (EC 2.7.7.62); adenosylcobinamide kinase (EC 2.7.1.156). Genes: V525_22070 (W9DES9)
  adenosylcob(III)inamide phosphate + GTP + H(+) = adenosylcob(III)inamide-GDP + diphosphate [RHEA:22712]
  adenosylcob(III)inamide + GTP = adenosylcob(III)inamide phosphate + GDP + H(+) [RHEA:15765]
  adenosylcob(III)inamide + ATP = adenosylcob(III)inamide phosphate + ADP + H(+) [RHEA:15769]
Step 7 of 7: adenosylcobinamide-GDP ribazoletransferase (EC 2.7.8.26). Genes: cobS (V525_19785, W9DA31)
  alpha-ribazole 5'-phosphate + adenosylcob(III)inamide-GDP = adenosylcob(III)alamin 5'-phosphate + GMP + H(+) [RHEA:23560]
  alpha-ribazole + adenosylcob(III)inamide-GDP = adenosylcob(III)alamin + GMP + H(+) [RHEA:16049]

Not placed at a step:
Member: nicotinate-nucleotide--dimethylbenzimidazole phosphoribosyltransferase (EC 2.4.2.21). Genes: cobT (V525_19780, W9D7F4)
  5,6-dimethylbenzimidazole + nicotinate beta-D-ribonucleotide = alpha-ribazole 5'-phosphate + nicotinate + H(+) [RHEA:11196]
Other members. Genes: cobD (V525_19935, W9DA26), V525_13665 (W9DAT3), V525_13660 (W9DDH7), V525_13670 (W9DDN6), cobQ (V525_05370, W9DEH8), V525_13655 (W9DIW7), cobH (V525_13675, W9DJD1)

Pathway: adenosylcobalamin biosynthesis (cofactor biosynthesis) in Gordonia alkanivorans CGMCC 6845.
